Heme O biosynthesis in Brevibacterium iodinum ATCC 49514

Class: Porphyrin-containing compound metabolism. Proteins placed by automatic annotation (unreviewed entries).

Sub-pathway: heme O from protoheme
Step 1 of 1: heme o synthase (EC 2.5.1.141). Genes: ctaB (BI49514_00674, A0A2H1I5W4)
  heme b + (2E,6E)-farnesyl diphosphate + H2O = Fe(II)-heme o + diphosphate [RHEA:28070]
